Malonyl-CoA biosynthesis in Phytophthora palmivora

Class: Lipid metabolism. Proteins placed by automatic annotation (unreviewed entries).

Sub-pathway: malonyl-CoA from acetyl-CoA
Step 1 of 1: biotin carboxylase (EC 6.3.4.14); acetyl-CoA carboxylase (EC 6.4.1.2). Genes: PHPALM_28983 (A0A2P4X8P1)
  N(6)-biotinyl-L-lysyl-[protein] + hydrogencarbonate + ATP = N(6)-carboxybiotinyl-L-lysyl-[protein] + ADP + phosphate + H(+) [RHEA:13501]
  hydrogencarbonate + acetyl-CoA + ATP = malonyl-CoA + ADP + phosphate + H(+) [RHEA:11308]
